# DNA damage response > nucleotide excision repair (NER) > DNA repair endonuclease (XPG)

Organism: Oryza alta
Source: MapMan bin assignment (PLAZA 5.0)

Genes assigned to this bin (2):
- GWHGAZTO001055
- GWHGAZTO022681

Identifier: 14.6.5
Parent bin: DNA damage response > nucleotide excision repair (NER)
